PpGpp biosynthesis in Vagococcus humatus

Class: Purine metabolism. Proteins placed by automatic annotation (unreviewed entries).

Sub-pathway: ppGpp from GTP
Step 1 of 2: GTP diphosphokinase (EC 2.7.6.5). Genes: C7P63_04775 (A0A429Z9P7)
  GTP + ATP = guanosine 3'-diphosphate 5'-triphosphate + AMP [RHEA:22088]

Not placed at a step:
Other members. Genes: C7P63_04630 (A0A3S0ADQ6)
